1-deoxy-D-xylulose 5-phosphate biosynthesis in Maribacter hydrothermalis

Class: Metabolic intermediate biosynthesis. Proteins placed by automatic annotation (unreviewed entries).

Sub-pathway: 1-deoxy-D-xylulose 5-phosphate from D-glyceraldehyde 3-phosphate and pyruvate
Step 1 of 1: 1-deoxy-D-xylulose-5-phosphate synthase (EC 2.2.1.7). Genes: dxs (A9200_01060, A0A1B7ZEP7)
  D-glyceraldehyde 3-phosphate + pyruvate + H(+) = 1-deoxy-D-xylulose 5-phosphate + CO2 [RHEA:12605]
